L-homocysteine biosynthesis in Pedobacter cryoconitis

Class: Amino-acid biosynthesis. Proteins placed by automatic annotation (unreviewed entries).

Sub-pathway: L-homocysteine from S-adenosyl-L-homocysteine
Step 1 of 1: adenosylhomocysteinase (EC 3.13.2.1). Genes: ahcY (AY601_4753, A0A127VK57)
  S-adenosyl-L-homocysteine + H2O = L-homocysteine + adenosine [RHEA:21708]
